# RNA homeostasis > mRNA degradation > Exosome RNA surveillance complex > NEXT nucleoplasmic activation complex > RNA helicase component *(HEN2)

Organism: Solanum tuberosum
Source: MapMan bin assignment (Mercator4 v7, UniTato)

Genes assigned to this bin (2):
- Soltu.DM.05G019170
- Soltu.DM.12G020210

Identifier: 16.1.4.2.1
Parent bin: RNA homeostasis > mRNA degradation > Exosome RNA surveillance complex > NEXT nucleoplasmic activation complex
